Pathway: Pentose phosphate pathway - Pseudopodoces humilis (Tibetan ground-tit)
KEGG pathway phi00030
Organism: Pseudopodoces humilis (Tibetan ground-tit) (Eukaryotes > Animals > Birds > Passeriformes)
Genes are placed on KEGG's reference pathway by orthology. The organism may not use every step.
Class: Metabolism > Carbohydrate metabolism

The pentose phosphate pathway is a process of glucose turnover that produces NADPH as reducing equivalents and pentoses as essential parts of nucleotides. There are two different phases in the pathway. One is irreversible oxidative phase in which glucose-6P is converted to ribulose-5P by oxidative decarboxylation, and NADPH is generated. The other is reversible non-oxidative phase in which phosphorylated sugars are interconverted to generate xylulose-5P, ribulose-5P, and ribose-5P. Phosphoribosyl pyrophosphate (PRPP) formed from ribose-5P is an activated compound used in the biosynthesis of histidine and purine/pyrimidine nucleotides. This pathway map also shows the Entner-Doudoroff pathway where 6-P-gluconate is dehydrated and then cleaved into pyruvate and glyceraldehyde-3P.

## Pentose phosphate pathway (Pentose phosphate cycle) (module M00004, complete in this genome)
1) beta-D-Glucose 6-phosphate => D-Glucono-1,5-lactone 6-phosphate. beta-D-Glucose 6-phosphate + NADP+ <=> D-Glucono-1,5-lactone 6-phosphate + NADPH + H+ (R02736, EC 1.1.1.363, 1.1.1.49). Catalysed by glucose-6-phosphate 1-dehydrogenase: G6PD (102114086); hexose-6-phosphate dehydrogenase: H6PD (102103089). Alternatively: beta-D-Glucose 6-phosphate + NAD+ <=> D-Glucono-1,5-lactone 6-phosphate + NADH + H+ (R10907, EC 1.1.1.363). Catalysed by glucose-6-phosphate 1-dehydrogenase: G6PD.
2) D-Glucono-1,5-lactone 6-phosphate => 6-Phospho-D-gluconate. D-Glucono-1,5-lactone 6-phosphate + H2O <=> 6-Phospho-D-gluconate (R02035, EC 3.1.1.31). Catalysed by 6-phosphogluconolactonase: PGLS (102112148); hexose-6-phosphate dehydrogenase: H6PD.
3) 6-Phospho-D-gluconate => D-Ribulose 5-phosphate. 6-Phospho-D-gluconate + NADP+ <=> D-Ribulose 5-phosphate + CO2 + NADPH + H+ (R01528, EC 1.1.1.44). Catalysed by 6-phosphogluconate dehydrogenase: PGD (102105577). Alternatively: 6-Phospho-D-gluconate + NAD+ <=> D-Ribulose 5-phosphate + CO2 + NADH + H+ (R10221, EC 1.1.1.343). Catalysed by 6-phosphogluconate dehydrogenase: PGD.
4) D-Ribulose 5-phosphate <=> D-Xylulose 5-phosphate (R01529, EC 5.1.3.1). Catalysed by ribulose-phosphate 3-epimerase: RPE (102106886).
5) From the product of step 3: D-Ribulose 5-phosphate <=> D-Ribose 5-phosphate. D-Ribose 5-phosphate <=> D-Ribulose 5-phosphate (R01056, EC 5.3.1.6). Catalysed by ribose 5-phosphate isomerase A: RPIA (102103114).
6) D-Ribose 5-phosphate + D-Xylulose 5-phosphate <=> Sedoheptulose 7-phosphate + D-Glyceraldehyde 3-phosphate. Sedoheptulose 7-phosphate + D-Glyceraldehyde 3-phosphate <=> D-Ribose 5-phosphate + D-Xylulose 5-phosphate (R01641, EC 2.2.1.1). Catalysed by transketolase: TKT (102103667).
7) Sedoheptulose 7-phosphate + D-Glyceraldehyde 3-phosphate <=> D-Erythrose 4-phosphate + D-Fructose 6-phosphate (R08575, EC 2.2.1.2). Catalysed by transaldolase: TALDO1 (102099589).
8) D-Erythrose 4-phosphate + D-Xylulose 5-phosphate <=> D-Fructose 6-phosphate + D-Glyceraldehyde 3-phosphate. D-Fructose 6-phosphate + D-Glyceraldehyde 3-phosphate <=> D-Erythrose 4-phosphate + D-Xylulose 5-phosphate (R01067, EC 2.2.1.1). Catalysed by transketolase: TKT.
9) D-Fructose 6-phosphate <=> alpha-D-Glucose 6-phosphate. alpha-D-Glucose 6-phosphate <=> D-Fructose 6-phosphate (R13199, EC 5.3.1.9). Catalysed by glucose-6-phosphate isomerase: GPI (102107074).
10) alpha-D-Glucose 6-phosphate <=> beta-D-Glucose 6-phosphate (R02739, EC 5.3.1.9). Catalysed by glucose-6-phosphate isomerase: GPI.

## Further reactions
* D-Fructose 6-phosphate => D-Fructose 1,6-bisphosphate. ATP + D-Fructose 6-phosphate <=> ADP + D-Fructose 1,6-bisphosphate (R00756, EC 2.7.1.11). Catalysed by 6-phosphofructokinase 1: PFKP (102100017), PFKL (102109441), PFKM (102111611).
* D-Fructose 1,6-bisphosphate <=> D-Glyceraldehyde 3-phosphate. D-Fructose 1,6-bisphosphate <=> Glycerone phosphate + D-Glyceraldehyde 3-phosphate (R01068, EC 4.1.2.13). Catalysed by fructose-bisphosphate aldolase, class I: ALDOA (102101374), ALDOB (102106021), ALDOC (102113816).
* D-Ribose 5-phosphate <=> 5-Phospho-alpha-D-ribose 1-diphosphate. ATP + D-Ribose 5-phosphate <=> AMP + 5-Phospho-alpha-D-ribose 1-diphosphate (R01049, EC 2.7.6.1). Catalysed by ribose-phosphate pyrophosphokinase: PRPS2 (102103837), PRPS1 (102109001).
* D-Fructose 1,6-bisphosphate => D-Fructose 6-phosphate. D-Fructose 1,6-bisphosphate + H2O <=> D-Fructose 6-phosphate + Orthophosphate (R00762, EC 3.1.3.11). Catalysed by fructose-1,6-bisphosphatase I: 102099145, FBP1 (102114659).
* alpha-D-Glucose 6-phosphate <=> beta-D-Fructose 6-phosphate (R02740, EC 5.3.1.9). Catalysed by glucose-6-phosphate isomerase: GPI.
* D-Gluconic acid => 6-Phospho-D-gluconate. ATP + D-Gluconic acid <=> ADP + 6-Phospho-D-gluconate (R01737, EC 2.7.1.12). Catalysed by gluconokinase: IDNK (102101830).
* D-Glycerate => 2-Phospho-D-glycerate. D-Glycerate + ATP <=> 2-Phospho-D-glycerate + ADP (R08572, EC 2.7.1.165). Catalysed by glycerate 2-kinase: GLYCTK (102107716).
* D-Glucono-1,5-lactone => D-Gluconic acid. D-Glucono-1,5-lactone + H2O <=> D-Gluconic acid (R01519, EC 3.1.1.17). Catalysed by gluconolactonase: LOC102113789 (102113789), LOC102113972 (102113972).
* D-Ribose <=> D-Ribose 5-phosphate. ATP + D-Ribose <=> ADP + D-Ribose 5-phosphate (R01051, EC 2.7.1.15). Catalysed by ribokinase: RBKS (102103580).
* alpha-D-Ribose 1-phosphate <=> D-Ribose 5-phosphate (R01057, EC 5.4.2.2, 5.4.2.7). Catalysed by phosphoglucomutase: PGM1 (102100121); phosphoglucomutase / phosphopentomutase: PGM2 (102108856).
* Sedoheptulose => Sedoheptulose 7-phosphate. ATP + Sedoheptulose <=> ADP + Sedoheptulose 7-phosphate (R01844, EC 2.7.1.14). Catalysed by sedoheptulokinase: SHPK (102105136).
* 2-Deoxy-D-ribose 1-phosphate <=> 2-Deoxy-D-ribose 5-phosphate (R02749, EC 5.4.2.7). Catalysed by phosphoglucomutase / phosphopentomutase: PGM2.
* 2-Deoxy-D-ribose 5-phosphate <=> D-Glyceraldehyde 3-phosphate. 2-Deoxy-D-ribose 5-phosphate <=> D-Glyceraldehyde 3-phosphate + Acetaldehyde (R01066, EC 4.1.2.4). Catalysed by deoxyribose-phosphate aldolase: DERA (102107123).
* Deoxyribose <=> 2-Deoxy-D-ribose 5-phosphate. 2-Deoxy-D-ribose 5-phosphate + ADP <=> Deoxyribose + ATP (R02750, EC 2.7.1.15). Catalysed by ribokinase: RBKS.

## Modules complete in this genome
* Pentose phosphate pathway (Pentose phosphate cycle) (M00004)
* PRPP biosynthesis, ribose-5P => PRPP (M00005)
* Pentose phosphate pathway, oxidative phase, glucose-6P => ribulose-5P (M00006)
* Pentose phosphate pathway, non-oxidative phase, fructose-6P => ribose-5P (M00007)
